Ras signaling pathway - Mus caroli (Ryukyu mouse)
KEGG pathway mcal04014
Organism: Mus caroli (Ryukyu mouse) (Eukaryotes > Animals > Mammals > Rodents)
Derived from the reference map by orthology, which does not show that the pathway is active here.
Class: Environmental Information Processing > Signal transduction

The Ras proteins are GTPases that function as molecular switches for signaling pathways regulating cell proliferation, survival, growth, migration, differentiation or cytoskeletal dynamism. Ras proteins transduce signals from extracellular growth factors by cycling between inactive GDP-bound and active GTP-bound states. The exchange of GTP for GDP on RAS is regulated by guanine nucleotide exchange factors (GEFs) and GTPase-activating proteins (GAPs). Activated RAS (RAS-GTP) regulates multiple cellular functions through effectors including Raf, phosphatidylinositol 3-kinase (PI3K) and Ral guanine nucleotide-dissociation stimulator (RALGDS).

Interactions and regulation (reference wiring, genes placed by orthology)
- Key: -> activation, -| inhibition, => induced expression, =| repressed expression, --- binding, -+- dissociation, ..> indirect effect, -/- lost interaction, ... state change.
- GDP --- Hras group (Hras, Kras, Nras, Mras, Rras, Rras2)
- Nf1 -> Hras group
- Hras group -> Rassf1; Rassf5; Tiam1; Pik3ca group (Pik3ca, Pik3cd, Pik3cb, Pik3r1, Pik3r2, Pik3r3); Afdn; Raf1; Ralgds; Rgl1; Rgl2; Plce1; Ralbp1
- Hras group -| Brap; Rapgef5
- Rassf5 -> Stk4
- Rassf1 -> Stk4; Tiam1
- Rassf1 --- Rassf5
- Stk4 --- Stk4
- Tiam1 -> Rac1/Rac2/Rac3
- Rac1/Rac2/Rac3 -> Pak1 group (Pak1, Pak2, Pak3, Pak4, Pak5, Pak6); Rhoa/110292411 [RHOA]
- Pik3ca group -> Rac1/Rac2/Rac3
- Pik3ca group -> Phosphatidylinositol-3,4,5-trisphosphate
- Phosphatidylinositol-3,4,5-trisphosphate -> Tiam1; Akt2/Akt3/Akt1
- Akt2/Akt3/Akt1 -> Ikbkg/Chuk/Ikbkb
- Akt2/Akt3/Akt1 -| Bad; Ralgapa1/Ralgapa2/Ralgapb (phosphorylation)
- Akt2/Akt3/Akt1 -| Foxo4
- Bad -| Bcl2l1
- Ikbkg/Chuk/Ikbkb -> Nfkb1/Rela
- Ralgapa1/Ralgapa2/Ralgapb -| Rala/Ralb
- Rala/Ralb -> Mapk10/Mapk8/Mapk9; Exoc2; Pld2/Pld1; Ralbp1
- Exoc2 -> Tbk1
- Tbk1 -> Rel
- Ralbp1 -> Cdc42; Rac1/Rac2/Rac3
- Cdc42 -> Mapk10/Mapk8/Mapk9
- Foxo4 -> Faslg
- Rgl2 -> Rala/Ralb
- Rgl1 -> Rala/Ralb
- Ralgds -> Rala/Ralb
- Raf1 -> Map2k1/Map2k2 (phosphorylation)
- Map2k1/Map2k2 -> Mapk3/Mapk1 (phosphorylation)
- Mapk3/Mapk1 -> Pla1a group (Pla1a, Pla2g2c, Pla2g5, Pla2g2a, Pla2g12b, Pla2g1b, Pla2g3, Pla2g12a, Pla2g2e, Pla2g2f, Pla2g2d, Pla2g4f, Pla2g4b, Pla2g4d, Pla2g4a, Pla2g4c, Pla2g4e, Pla2g6, 110311666 [PLA2G], 110285658 [PLA2G16]); Elk1; Ets1/Ets2
- Rapgef5 -> Rap1a/Rap1b
- Brap -| Ksr1/Ksr2
- Plce1 -> Diacylglycerol; D-myo-Inositol 1,4,5-trisphosphate
- Diacylglycerol -> Prkca/Prkcb/Prkcg
- Ralbp1 -> Arf6
- Arf6 -> Rac1
- Rasa1 group (Rasa1, Rasa2, Rasa3, Rasa4b, Syngap1, Rasal1, Rasal2, Rasal3) -> Hras group
- Egf group (Egf, Tgfa, Fgf1, Fgf2, Fgf20, Fgf5, Fgf8, Fgf16, Fgf18, Fgf17, Fgf22, Fgf9, Fgf7, Fgf6, Fgf4, Fgf3, Fgf10, Fgf19, Fgf21, Fgf23, Ngf, Bdnf, Ntf3, Ntf4, Ins, Igf1, Igf2, Pdgfa, Pdgfb, Pdgfc, Pdgfd, Csf1, Kitlg, Flt3lg, Vegfa, Vegfb, Pgf, Vegfd, Vegfc, Hgf, Angpt1, Angpt2, Angpt4, Efna2, Efna1, Efna5, Efna3, Efna4, 110286053 [INS]) -> Egfr group (Egfr, Fgfr1, Fgfr2, Fgfr3, Fgfr4, Ngfr, Ntrk1, Ntrk2, Insr, Igf1r, Pdgfra, Pdgfrb, Csf1r, Kit, Flt3, Flt1, Flt4, Kdr, Met, Tek, Epha2)
- Egfr group -> Shc1 group (Shc1, Shc2, Shc3, Shc4)
- Shc1 group --- Grb2
- Grb2 --- Gab1/Gab2; Ptpn11
- Grb2 -> Sos2/Sos1
- Sos2/Sos1 -> Hras group
- Htr7 -> Gnb1 group (Gnb1, Gnb2, Gnb3, Gnb4, Gnb5, Gng2, Gng3, Gng4, Gng5, Gng7, Gng8, Gng10, Gng11, Gng14, Gng12, Gng13, Gngt1, Gngt2)
- Htr7 -> 3',5'-Cyclic AMP; Calcium cation (indirect effect)
- 3',5'-Cyclic AMP -> Prkacb/Prkaca
- Prkacb/Prkaca -> Rasgrf2 (phosphorylation)
- Rasgrf2 -> Hras group
- Gnb1 group -> Rasgrf2
- Calcium cation -> Calml3 group (Calml3, Calm1, Calml4, Calm3, Calm2, 110286675 [CALM], 110308601 [CALM], 110286582 [CALM], 110294847 [CALM])
- Calml3 group -> Rasgrf2
- Zap70 -> Lat
- Lat -> Plcg1/Plcg2
- Plcg1/Plcg2 -> Diacylglycerol
- Diacylglycerol -> Rasgrp1 group (Rasgrp1, Rasgrp2, Rasgrp3, Rasgrp4) (indirect effect)
- Rasgrp1 group -> Hras group
- GTP --- Hras group
- Shoc2 --- Hras group; Raf1
- Sos2/Sos1 -> Hras/Kras/Nras; Mras
- Mras -> Rassf5; Pik3ca group; Afdn; Rapgef5
- Hras/Kras/Nras -> Rassf5; Tiam1; Pik3ca group; Afdn; Raf1; Brap; Ralgds; Plce1
- Rasgrp1 group -> Hras/Kras/Nras
- Rras -> Rassf5; Pik3ca group; Raf1; Ralgds; Plce1; Ralbp1

Genes
- Egf (110291005): pro-epidermal growth factor isoform X1 [K04357]
- Tgfa (110295684): protransforming growth factor alpha [K08774]
- Fgf1 (110284837): fibroblast growth factor 1 isoform X1 [K18496]
- Fgf2 (110291557): fibroblast growth factor 2 [K18497]
- Fgf20 (110300580): fibroblast growth factor 20 [K04358]
- Fgf5 (110295342): fibroblast growth factor 5 isoform X1 [K04358]
- Fgf8 (110285629): fibroblast growth factor 8 isoform X1 [K04358]
- Fgf16 (110287226): fibroblast growth factor 16 [K04358]
- Fgf18 (110305760): fibroblast growth factor 18 [K04358]
- Fgf17 (110308847): fibroblast growth factor 17 isoform X1 [K04358]
- Fgf22 (110303818): fibroblast growth factor 22 isoform X1 [K04358]
- Fgf9 (110309422): fibroblast growth factor 9 [K04358]
- Fgf7 (110289950): fibroblast growth factor 7 [K04358]
- Fgf6 (110296943): fibroblast growth factor 6 [K04358]
- Fgf4 (110299316): fibroblast growth factor 4 [K04358]
- Fgf3 (110299386): fibroblast growth factor 3 [K04358]
- Fgf10 (110308330): fibroblast growth factor 10 [K04358]
- Fgf19 (110299450): fibroblast growth factor 19 [K22603]
- Fgf21 (110299358): fibroblast growth factor 21 [K22429]
- Fgf23 (110297028): fibroblast growth factor 23 [K22428]
- Ngf (110291584): beta-nerve growth factor [K02582]
- Bdnf (110285237): LOW QUALITY PROTEIN: brain-derived neurotrophic factor [K04355]
- Ntf3 (110296798): neurotrophin-3 isoform X1 [K04356]
- Ntf4 (110299428): neurotrophin-4 [K12457]
- Ins (110299132): insulin [K04526]
- 110286053: insulin [K04526]
- Igf1 (110304009): insulin-like growth factor I isoform X1 [K05459]
- Igf2 (110298427): insulin-like growth factor II isoform X1 [K13769]
- Pdgfa (110294651): platelet-derived growth factor subunit A isoform X1 [K04359]
- Pdgfb (110310626): platelet-derived growth factor subunit B isoform X1 [K17386]
- Pdgfc (110290924): platelet-derived growth factor C [K05450]
- Pdgfd (110301590): platelet-derived growth factor D isoform X2 [K05450]
- Csf1 (110291496): macrophage colony-stimulating factor 1 isoform X1 [K05453]
- Kitlg (110302981): kit ligand isoform X1 [K05461]
- Flt3lg (110297597): fms-related tyrosine kinase 3 ligand isoform X1 [K05454]
- Vegfa (110284402): vascular endothelial growth factor A isoform X1 [K05448]
- Vegfb (110285510): vascular endothelial growth factor B isoform X1 [K16858]
- Pgf (110307029): placenta growth factor [K16859]
- Vegfd (110287326): vascular endothelial growth factor D [K05449]
- Vegfc (110300171): vascular endothelial growth factor C [K05449]
- Hgf (110294216): hepatocyte growth factor isoform X1 [K05460]
- Angpt1 (110310421): angiopoietin-1 isoform X1 [K05465]
- Angpt2 (110300338): angiopoietin-2 [K05466]
- Angpt4 (110290227): angiopoietin-4 [K05467]
- Efna2 (110303946): ephrin-A2 [K05462]
- Efna1 (110291707): ephrin-A1 [K05462]
- Efna5 (110283991): ephrin-A5 isoform X1 [K05462]
- Efna3 (110291641): ephrin-A3 isoform X1 [K05462]
- Efna4 (110291542): ephrin-A4 isoform X2 [K05462]
- Egfr (110304228): epidermal growth factor receptor isoform X1 [K04361; EC 2.7.10.1]
- Fgfr1 (110299550): fibroblast growth factor receptor 1 isoform X2 [K04362; EC 2.7.10.1]
- Fgfr2 (110299396): fibroblast growth factor receptor 2 isoform X1 [K05093; EC 2.7.10.1]
- Fgfr3 (110293909): fibroblast growth factor receptor 3 isoform X8 [K05094; EC 2.7.10.1]
- Fgfr4 (110307648): fibroblast growth factor receptor 4 isoform X1 [K05095; EC 2.7.10.1]
- Ngfr (110305182): tumor necrosis factor receptor superfamily member 16 [K02583]
- Ntrk1 (110290875): high affinity nerve growth factor receptor isoform X1 [K03176; EC 2.7.10.1]
- Ntrk2 (110307883): BDNF/NT-3 growth factors receptor isoform X1 [K04360; EC 2.7.10.1]
- Insr (110300622): insulin receptor isoform X1 [K04527; EC 2.7.10.1]
- Igf1r (110297825): insulin-like growth factor 1 receptor isoform X2 [K05087; EC 2.7.10.1]
- Pdgfra (110295292): platelet-derived growth factor receptor alpha [K04363; EC 2.7.10.1]
- Pdgfrb (110284880): platelet-derived growth factor receptor beta isoform X2 [K05089; EC 2.7.10.1]
- Csf1r (110285184): macrophage colony-stimulating factor 1 receptor [K05090; EC 2.7.10.1]
- Kit (110294693): mast/stem cell growth factor receptor Kit isoform X1 [K05091; EC 2.7.10.1]
- Flt3 (110294537): receptor-type tyrosine-protein kinase FLT3 [K05092; EC 2.7.10.1]
- Flt1 (110294038): vascular endothelial growth factor receptor 1 [K05096; EC 2.7.10.1]
- Flt4 (110304471): vascular endothelial growth factor receptor 3 [K05097; EC 2.7.10.1]
- Kdr (110294607): vascular endothelial growth factor receptor 2 [K05098; EC 2.7.10.1]
- Met (110295947): hepatocyte growth factor receptor isoform X2 [K05099; EC 2.7.10.1]
- Tek (110293136): angiopoietin-1 receptor isoform X1 [K05121; EC 2.7.10.1]
- Epha2 (110292090): ephrin type-A receptor 2 isoform X1 [K05103; EC 2.7.10.1]
- Grb2 (110304772): growth factor receptor-bound protein 2 isoform X1 [K04364]
- Gab1 (110300068): GRB2-associated-binding protein 1 isoform X4 [K09593]
- Gab2 (110298776): GRB2-associated-binding protein 2 [K08091]
- Shc1 (110290710): SHC-transforming protein 1 isoform X1 [K06279]
- Shc2 (110303444): SHC-transforming protein 2 [K17447]
- Shc3 (110308134): SHC-transforming protein 3 [K17448]
- Shc4 (110289726): SHC-transforming protein 4 [K17449]
- Ptpn11 (110294055): tyrosine-protein phosphatase non-receptor type 11 isoform X1 [K07293; EC 3.1.3.48]
- Sos2 (110306968): son of sevenless homolog 2 isoform X1 [K03099]
- Sos1 (110312423): son of sevenless homolog 1 [K03099]
- Plcg1 (110290454): 1-phosphatidylinositol 4,5-bisphosphate phosphodiesterase gamma-1 [K01116; EC 3.1.4.11]
- Plcg2 (110300336): 1-phosphatidylinositol 4,5-bisphosphate phosphodiesterase gamma-2 isoform X1 [K05859; EC 3.1.4.11]
- Rasgrp1 (110311236): RAS guanyl-releasing protein 1 [K04350]
- Rasgrp2 (110285321): RAS guanyl-releasing protein 2 [K12361]
- Rasgrp3 (110312642): ras guanyl-releasing protein 3 isoform X1 [K12362]
- Rasgrp4 (110298815): RAS guanyl-releasing protein 4 isoform X1 [K12363]
- Zap70 (110297598): tyrosine-protein kinase ZAP-70 [K07360; EC 2.7.10.2]
- Lat (110298793): linker for activation of T-cells family member 1 [K07362]
- Htr7 (110285717): 5-hydroxytryptamine receptor 7 isoform X1 [K04163]
- Gnb1 (110292306): guanine nucleotide-binding protein G(I)/G(S)/G(T) subunit beta-1 [K04536]
- Gnb2 (110294718): guanine nucleotide-binding protein G(I)/G(S)/G(T) subunit beta-2 [K04537]
- Gnb3 (110295995): guanine nucleotide-binding protein G(I)/G(S)/G(T) subunit beta-3 [K07825]
- Gnb4 (110290992): guanine nucleotide-binding protein subunit beta-4 isoform X1 [K04538]
- Gnb5 (110301552): guanine nucleotide-binding protein subunit beta-5 [K04539]
- Gng2 (110309306): guanine nucleotide-binding protein G(I)/G(S)/G(O) subunit gamma-2 [K07826]
- Gng3 (110285794): guanine nucleotide-binding protein G(I)/G(S)/G(O) subunit gamma-3 [K04540]
- Gng4 (110308267): guanine nucleotide-binding protein G(I)/G(S)/G(O) subunit gamma-4 [K04541]
- Gng5 (110291468): guanine nucleotide-binding protein G(I)/G(S)/G(O) subunit gamma-5 [K04542]
- Gng7 (110303682): guanine nucleotide-binding protein G(I)/G(S)/G(O) subunit gamma-7 [K04543]
- Gng8 (110299246): guanine nucleotide-binding protein G(I)/G(S)/G(O) subunit gamma-8 [K04544]
- Gng10 (110292758): guanine nucleotide-binding protein G(I)/G(S)/G(O) subunit gamma-10 [K04545]
- Gng11 (110296688): guanine nucleotide-binding protein G(I)/G(S)/G(O) subunit gamma-11 [K04546]
- Gng14 (110300627): putative guanine nucleotide-binding protein G(I)/G(S)/G(O) subunit gamma-14 [K04347]
- Gng12 (110296551): guanine nucleotide-binding protein G(I)/G(S)/G(O) subunit gamma-12 [K04347]
- Gng13 (110283696): guanine nucleotide-binding protein G(I)/G(S)/G(O) subunit gamma-13 [K04547]
- Gngt1 (110296864): guanine nucleotide-binding protein G(T) subunit gamma-T1 [K04548]
- Gngt2 (110305185): guanine nucleotide-binding protein G(I)/G(S)/G(O) subunit gamma-T2 [K04549]
- Prkacb (110290795): cAMP-dependent protein kinase catalytic subunit beta isoform X2 [K04345; EC 2.7.11.11]
- Prkaca (110300173): cAMP-dependent protein kinase catalytic subunit alpha isoform X1 [K04345; EC 2.7.11.11]
- Rasgrf2 (110308129): ras-specific guanine nucleotide-releasing factor 2 isoform X2 [K12326]
- Grin1 (110285719): glutamate receptor ionotropic, NMDA 1 isoform X1 [K05208]
- Grin2a (110311574): glutamate receptor ionotropic, NMDA 2A [K05209]
- Grin2b (110296148): glutamate receptor ionotropic, NMDA 2B [K05210]
- 110286675: calmodulin-alpha-like [K02183]
- Calml3 (110308577): calmodulin-like protein 3 [K02183]
- 110308601: calmodulin-4 [K02183]
- 110286582: calmodulin [K02183]
- Calm1 (110306434): calmodulin-1 [K02183]
- Calml4 (110302040): calmodulin-like protein 4 isoform X2 [K02183]
- Calm3 (110297869): calmodulin-3 [K02183]
- 110294847: calmodulin-like [K02183]
- Calm2 (110312637): calmodulin-2 [K02183]
- Hras (110297313): GTPase HRas isoform X2 [K02833]
- Kras (110296194): GTPase KRas isoform X1 [K07827]
- Nras (110290873): GTPase NRas [K07828]
- Mras (110300983): ras-related protein M-Ras isoform X1 [K07831]
- Rras (110298333): ras-related protein R-Ras [K07829]
- Rras2 (110297889): ras-related protein R-Ras2 [K07830]
- Nf1 (110304532): neurofibromin isoform X1 [K08052]
- Rasa1 (110308133): ras GTPase-activating protein 1 [K04352]
- Rasa2 (110301714): ras GTPase-activating protein 2 [K08053]
- Rasa3 (110300114): ras GTPase-activating protein 3 isoform X1 [K12380]
- Rasa4b (110294964): ras GTPase-activating protein 4B [K17630]
- Syngap1 (110283964): ras/Rap GTPase-activating protein SynGAP isoform X1 [K17631]
- Rasal1 (110294489): rasGAP-activating-like protein 1 isoform X1 [K17632]
- Rasal2 (110299958): ras GTPase-activating protein nGAP isoform X4 [K17633]
- Rasal3 (110312703): RAS protein activator like-3 isoform X1 [K17634]
- Rassf1 (110301468): ras association domain-containing protein 1 isoform X2 [K09850]
- Rassf5 (110293075): ras association domain-containing protein 5 isoform X1 [K08015]
- Stk4 (110284093): serine/threonine-protein kinase 4 [K04411]
- Tiam1 (110311394): T-lymphoma invasion and metastasis-inducing protein 1 isoform X1 [K05731]
- Rac1 (110293965): ras-related C3 botulinum toxin substrate 1 [K04392]
- Rac2 (110310226): ras-related C3 botulinum toxin substrate 2 [K07860]
- Rac3 (110305163): ras-related C3 botulinum toxin substrate 3 isoform X1 [K07861]
- Pak1 (110298300): serine/threonine-protein kinase PAK 1 [K04409; EC 2.7.11.1]
- Pak2 (110311434): serine/threonine-protein kinase PAK 2 [K04410; EC 2.7.11.1]
- Pak3 (110286479): serine/threonine-protein kinase PAK 3 isoform X3 [K05733; EC 2.7.11.1]
- Pak4 (110297818): serine/threonine-protein kinase PAK 4 [K05734; EC 2.7.11.1]
- Pak5 (110289454): serine/threonine-protein kinase PAK 5 [K05736; EC 2.7.11.1]
- Pak6 (110288173): serine/threonine-protein kinase PAK 6 [K05735; EC 2.7.11.1]
- 110292411: transforming protein RhoA [K04513]
- Rhoa (110302438): transforming protein RhoA [K04513]
- Pik3ca (110290798): phosphatidylinositol 4,5-bisphosphate 3-kinase catalytic subunit alpha isoform [K00922; EC 2.7.1.153]
- Pik3cd (110292183): phosphatidylinositol 4,5-bisphosphate 3-kinase catalytic subunit delta isoform isoform X1 [K00922; EC 2.7.1.153]
- Pik3cb (110301355): phosphatidylinositol 4,5-bisphosphate 3-kinase catalytic subunit beta isoform [K00922; EC 2.7.1.153]
- Pik3r1 (110308009): phosphatidylinositol 3-kinase regulatory subunit alpha isoform X1 [K02649]
- Pik3r2 (110299855): phosphatidylinositol 3-kinase regulatory subunit beta isoform X1 [K02649]
- Pik3r3 (110292624): phosphatidylinositol 3-kinase regulatory subunit gamma [K02649]
- Akt2 (110297609): RAC-beta serine/threonine-protein kinase [K04456; EC 2.7.11.1]
- Akt3 (110294471): RAC-gamma serine/threonine-protein kinase isoform X1 [K04456; EC 2.7.11.1]
- Akt1 (110307022): RAC-alpha serine/threonine-protein kinase isoform X1 [K04456; EC 2.7.11.1]
- Ikbkg (110287188): NF-kappa-B essential modulator isoform X4 [K07210]
- Chuk (110285285): inhibitor of nuclear factor kappa-B kinase subunit alpha isoform X1 [K04467; EC 2.7.11.10]
- Ikbkb (110300158): inhibitor of nuclear factor kappa-B kinase subunit beta [K07209; EC 2.7.11.10]
- Nfkb1 (110291231): nuclear factor NF-kappa-B p105 subunit isoform X1 [K02580]
- Rela (110285703): transcription factor p65 [K04735]
- Bad (110285481): bcl2-associated agonist of cell death isoform X1 [K02158]
- Bcl2l1 (110288823): bcl-2-like protein 1 [K04570]
- Foxo4 (110286655): forkhead box protein O4 [K12358]
- Faslg (110300709): tumor necrosis factor ligand superfamily member 6 isoform X1 [K04389]
- Ralgapa1 (110307135): ral GTPase-activating protein subunit alpha-1 isoform X2 [K25768]
- Ralgapa2 (110288765): ral GTPase-activating protein subunit alpha-2 isoform X1 [K25768]
- Ralgapb (110309878): ral GTPase-activating protein subunit beta isoform X7 [K25769]
- Ralgds (110286147): ral guanine nucleotide dissociation stimulator isoform X6 [K08732]
- Rgl1 (110304692): ral guanine nucleotide dissociation stimulator-like 1 isoform X1 [K17635]
- Rgl2 (110283844): ral guanine nucleotide dissociation stimulator-like 2 [K17636]
- Rala (110308275): ras-related protein Ral-A [K07834]
- Ralb (110291027): ras-related protein Ral-B [K07835]
- Pld2 (110304819): phospholipase D2 isoform X1 [K01115; EC 3.1.4.4]
- Pld1 (110290757): phospholipase D1 isoform X1 [K01115; EC 3.1.4.4]
- Exoc2 (110307923): exocyst complex component 2 [K17637]
- Tbk1 (110303265): serine/threonine-protein kinase TBK1 [K05410; EC 2.7.11.10]
- Rel (110305497): proto-oncogene c-Rel [K09254]
- Mapk10 (110294148): mitogen-activated protein kinase 10 isoform X1 [K04440; EC 2.7.11.24]
- Mapk8 (110308920): mitogen-activated protein kinase 8 isoform X1 [K04440; EC 2.7.11.24]
- Mapk9 (110304169): mitogen-activated protein kinase 9 isoform X1 [K04440; EC 2.7.11.24]
- Ralbp1 (110283823): ralA-binding protein 1 [K08773]
- Cdc42 (110292517): cell division control protein 42 homolog isoform X1 [K04393]
- Afdn (110284326): afadin isoform X17 [K05702]
- Shoc2 (110285474): leucine-rich repeat protein SHOC-2 [K19613]
- Raf1 (110296919): RAF proto-oncogene serine/threonine-protein kinase isoform X1 [K04366; EC 2.7.11.1]
- Map2k1 (110301502): dual specificity mitogen-activated protein kinase kinase 1 [K04368; EC 2.7.12.2]
- Map2k2 (110303196): dual specificity mitogen-activated protein kinase kinase 2 isoform X1 [K04369; EC 2.7.12.2]
- Mapk3 (110297836): mitogen-activated protein kinase 3 [K04371; EC 2.7.11.24]
- Mapk1 (110311382): mitogen-activated protein kinase 1 [K04371; EC 2.7.11.24]
- Pla1a (110311435): phospholipase A1 member A isoform X1 [K13618; EC 3.1.1.111]
- Pla2g2c (110293160): putative inactive group IIC secretory phospholipase A2 [K01047; EC 3.1.1.4]
- Pla2g5 (110292815): calcium-dependent phospholipase A2 [K01047; EC 3.1.1.4]
- Pla2g2a (110292816): phospholipase A2, membrane associated [K01047; EC 3.1.1.4]
- Pla2g12b (110303363): group XIIB secretory phospholipase A2-like protein isoform X1 [K01047; EC 3.1.1.4]
- Pla2g1b (110295155): phospholipase A2 isoform X1 [K01047; EC 3.1.1.4]
- 110311666: group 10 secretory phospholipase A2 [K01047; EC 3.1.1.4]
- Pla2g3 (110306129): group 3 secretory phospholipase A2 [K01047; EC 3.1.1.4]
- Pla2g12a (110291110): group XIIA secretory phospholipase A2 isoform X1 [K01047; EC 3.1.1.4]
- Pla2g2e (110293697): group IIE secretory phospholipase A2 [K01047; EC 3.1.1.4]
- Pla2g2f (110293705): group IIF secretory phospholipase A2 [K01047; EC 3.1.1.4]
- Pla2g2d (110293232): group IID secretory phospholipase A2 [K01047; EC 3.1.1.4]
- Pla2g4f (110289370): cytosolic phospholipase A2 zeta isoform X1 [K16342; EC 3.1.1.4]
- Pla2g4b (110284581): cytosolic phospholipase A2 beta [K16342; EC 3.1.1.4]
- Pla2g4d (110289583): cytosolic phospholipase A2 delta [K16342; EC 3.1.1.4]
- Pla2g4a (110294088): cytosolic phospholipase A2 [K16342; EC 3.1.1.4]
- Pla2g4c (110298861): cytosolic phospholipase A2 gamma [K16342; EC 3.1.1.4]
- Pla2g4e (110290316): cytosolic phospholipase A2 epsilon isoform X1 [K16342; EC 3.1.1.4]
- Pla2g6 (110310640): 85/88 kDa calcium-independent phospholipase A2 isoform X1 [K16343; EC 3.1.1.4]
- 110285658: HRAS-like suppressor 3 [K16817; EC 3.1.1.32, 3.1.1.4]
- Elk1 (110286681): ETS domain-containing protein Elk-1 [K04375]
- Ets1 (110301829): protein C-ets-1 isoform X2 [K02678]
- Ets2 (110311296): protein C-ets-2 [K21932]
- Brap (110294355): BRCA1-associated protein isoform X1 [K10632; EC 2.3.2.27]
- Ksr1 (110305327): kinase suppressor of Ras 1 isoform X4 [K14958]
- Ksr2 (110294533): kinase suppressor of Ras 2 [K18529; EC 2.7.11.1]
- Rapgef5 (110307233): rap guanine nucleotide exchange factor 5 [K08019]
- Rap1a (110290796): ras-related protein Rap-1A [K04353]
- Rap1b (110303320): ras-related protein Rap-1b [K07836]
- Plce1 (110285551): 1-phosphatidylinositol 4,5-bisphosphate phosphodiesterase epsilon-1 isoform X5 [K05860; EC 3.1.4.11]
- Prkca (110304357): protein kinase C alpha type [K02677; EC 2.7.11.13]
- Prkcb (110297826): protein kinase C beta type isoform X1 [K19662; EC 2.7.11.13]
- Prkcg (110297763): protein kinase C gamma type [K19663; EC 2.7.11.13]
- Abl1 (110289525): tyrosine-protein kinase ABL1 isoform X1 [K06619; EC 2.7.10.2]
- Abl2 (110292303): tyrosine-protein kinase ABL2 isoform X3 [K08887; EC 2.7.10.2]
- Rab5a (110312675): ras-related protein Rab-5A [K07887]
- 110291569: ras-related protein Rab-5B [K07888]
- Rab5b (110303170): ras-related protein Rab-5B [K07888]
- Rab5c (110305560): ras-related protein Rab-5C [K07889]
- Arf6 (110307102): ADP-ribosylation factor 6 [K07941]

Compounds on the reference map, across all species
GDP; GTP; Calcium cation; Diacylglycerol; 3',5'-Cyclic AMP; D-myo-Inositol 1,4,5-trisphosphate; Phosphatidylinositol-3,4,5-trisphosphate

Related pathways
- MAPK signaling pathway; Rap1 signaling pathway; Calcium signaling pathway; Endocytosis; PI3K-Akt signaling pathway; T cell receptor signaling pathway; Long-term potentiation; Regulation of actin cytoskeleton
